terminal olefins biosynthesis II

Organism: Coccomyxa subellipsoidea C-169
Source: CsubellipsoideaCyc 1.0 (computationally predicted pathway/genome database)

Reaction steps:
1. a long-chain fatty acyl-[acyl-carrier protein] + malonyl-CoA + a reduced two electron carrier + H+ => a terminal olefin + 2 CO2 + a soluble [acyl-carrier protein] + coenzyme A + an oxidized electron carrier (EC 2.3.1; RXN-13260)
   enzyme: fatty-acyl-[acp] elongase/decarboxylase, encoded by 45398; evidence: computational

Genes (1): 45398

Identifier: PWY-7029
Synonyms: 1-alkenes biosynthesis II
Pathway class: Alkene Biosynthesis
Evidence: computational

Summary:
Supporting evidence for this pathway in Coccomyxa subellipsoidea C-169: Enzyme(s) that catalyzes one or more of the key reactions in this pathway were predicted in Coccomyxa subellipsoidea C-169. 

Summary from MetaCyc:

General Background

Organisms produce hydrocarbons of different types by different mechanisms. Several mechanisms have been described for the production of hydrocarbons from fatty acids or their intermediates, including synthesis of alkanes from fatty aldehydes by decarbonylation (see alkane biosynthesis I and alkane biosynthesis II), synthesis of long-chain olefins by head-to head condensation of fatty acids (see for example hentriaconta-3,6,9,12,15,19,22,25,28-nonaene biosynthesis), and production of alkenes from fatty acids by decarboxylation (see terminal olefins biosynthesis I and terminal olefins biosynthesis II).

1-Alkenes are acyclic hydrocarbons with a single carbon-carbon double bond at the very end of the molecule. Terminal olefins are similar, but may contain additional double bonds throughout the molecule. They are natural products that have important industrial applications as both fuels and chemicals. 1-Alkenes have been reported to occur in both prokaryotes eukaryotes, and are produced by several mechanisms. One such mechanism is the decarbonylation of unsaturated fatty aldehydes [PMID 17731762, 3343228]. However, in some cases the alkenes are synthesized by decarboxylation of free fatty acids. Examples are 1-pentadecene in beetles of the genus Tribolium, 1-heptadecene and related higher unsaturated polyenes in plants such as Carthamus tinctorius [PMID 2583180, 3816783], and C23-C33 dienes and trienes in the green microalga Botryococcus braunii.

About This Pathway

The locations of double bonds and the stereochemistry of the n-alkadienes produced by the green algae Botryococcus braunii resemble that of oleate, suggesting that oleate is the direct precursor of the n-alkadienes. Oleate is first extended by successive addition of C2 units derived from malonyl Co-A. Once the appropriate chain length is attained, the compound is decarboxylated and released from the complex. This system that has been named the elongation-decarboxylation mechanism. 

An isomerization system in Botryococcus braunii converts oleate to elaidate, resulting in production of both cis and trans dienes [PMID 12405558].

The cyanobacterium Synechococcus sp. PCC 7002 produces several terminal olefins [PMID 17731762], the major ones being 1-nonadecene and 1,14-nonadecadiene, although 1-octadecene and an unspecified form of octadecadiene are also formed [PMID 21531827]. These terminal olefins are produced from fatty-acyl-[acp] molecules that are one carbon shorter than the olefins in the same elongation-decarboxylation process that has been described in Botryococcus braunii.

In Synechococcus sp. PCC 7002 this transformation is catalyzed by a single large polyketide synthase (PKS) that is encoded by the G-15088 gene [PMID 21531827]. The synthase, which includes eight domains, catalyzes the transfer of the activated fatty acyl from a free carrier protein to an internal acyl-carrier protein module. Once loaded, a central extension module adds two carbons from malonyl-coenzyme A to the acyl-substrate (the third carbon is released as a CO2 molecule) and reduces the β-keto group to a β-hydroxyl. The β-hydroxyl group is activated via sulfation, and subsequently dehydrated, decarboxylated, and finally cleaved off as a terminal olefin [PMID 21531827].
